Oxidative phosphorylation in Blastomyces silverae

Class: Energy metabolism. Proteins placed by automatic annotation (unreviewed entries).

Other members. Genes: EMPG_14583 (A0A0H1BFX8), EMPG_11996 (A0A0H1BNC7)
